Organism: Brassica napus
Source: MapMan bin assignment (PLAZA 5.0)

Genes assigned to this bin (2):
- A05p44530
- C09p75120

MapMan bin: Photosynthesis > photophosphorylation > photosystem II > repair and reassembly cycle > assembly factor (CYP38)
Identifier: 1.1.1.4.8
Parent bin: Photosynthesis > photophosphorylation > photosystem II > repair and reassembly cycle
